MapMan bin: External stimuli response > damage
Species: Panicum hallii
Database: MapMan bin assignment (PLAZA 5.0)
Identifier: 26.8
Parent bin: External stimuli response
Child terms with annotated genes: External stimuli response > damage > elicitor peptide precursor (proPEP) (2); External stimuli response > damage > Pep-elicitor peptide receptor kinase (PEPR) (1)

External stimuli response > damage > elicitor peptide precursor (proPEP) (2):
Pahal.6G050200, Pahal.7G308000

External stimuli response > damage > Pep-elicitor peptide receptor kinase (PEPR) (1):
Pahal.6G221100
